A KEGG organism pathway
Organism: Legionella jordanis (Prokaryotes > Bacteria > other Gammaproteobacteria > Legionella)
Derived from the reference map by orthology, which does not show that the pathway is active here.

Interactions and regulation (reference wiring, genes placed by orthology)
- Key: -> activation, -| inhibition, => induced expression, =| repressed expression, --- binding, -+- dissociation, ..> indirect effect, -/- lost interaction, ... state change.
- D-Glucose 6-phosphate is linked to uhpC_2 (relation type not given)
- cpxA -> cpxR (phosphorylation)
- cpxR => htrA
- csrA_1 group (csrA_1, csrA_2, csrA_3, lvrC, csrA_4) => barA_2
- barA_2 -> uvrY (phosphorylation)
- L-Noradrenaline/L-Adrenaline -> qseC
- qseC -> qseB (phosphorylation)
- qseB => fliC; fliA; motA_2/motA_3
- Potassium cation -> kdpD_1/kdpD_2
- Ubiquinone/Menaquinone/2-Demethylmenaquinone -| arcB_1 group (arcB_1, arcB_2, arcB_4, arcB_5)
- rpoN => pilE1
- L-Noradrenaline/L-Adrenaline is linked to qseC (relation type not given)
- Oxygen is linked to fixL_1 (relation type not given)
- zraR => zraS
- zraS -> qseF (phosphorylation)
- rpoN => zraS
- flgM -| fliA

Genes
- cpxA (NCTC11533_01576): sensor histidine kinase CpxA [K07640; EC 2.7.13.3]
- cpxR (NCTC11533_01575): transcriptional regulatory protein CpxR [K07662]
- htrA (NCTC11533_01208): periplasmic serine protease Do; heat shock protein HtrA [K04771; EC 3.4.21.107]
- qseC (NCTC11533_01180): two-component system, OmpR family, sensor histidine kinase QseC [K07645; EC 2.7.13.3]
- qseB (NCTC11533_01181): DNA-binding response regulator in two-component regulatory system with QseC [K07666]
- fliC (NCTC11533_01559): flagellin [K02406]
- fliA (NCTC11533_00886): flagellar biosynthesis sigma factor FliA [K02405]
- motA_2 (NCTC11533_00888): chemotaxis protein MotA [K02556]
- motA_3 (NCTC11533_02132): chemotaxis protein MotA [K02556]
- kdpD_1 (NCTC11533_02146): osmosensitive K+ channel His-kinase sensor [K07646; EC 2.7.13.3]
- kdpD_2 (NCTC11533_02233): osmosensitive K+ channel His-kinase sensor [K07646; EC 2.7.13.3]
- kdpA (NCTC11533_02230): potassium translocating ATPase, subunit A [K01546]
- kdpB (NCTC11533_02231): potassium translocating ATPase, subunit B [K01547; EC 7.2.2.6]
- kdpC (NCTC11533_02232): potassium translocating ATPase, subunit C [K01548]
- arcB_1 (NCTC11533_00015): sensory histidine-kinase / response regulator [K07648; EC 2.7.13.3]
- arcB_2 (NCTC11533_01426): sensory histidine-kinase / response regulator [K07648; EC 2.7.13.3]
- arcB_4 (NCTC11533_01716): sensory histidine-kinase / response regulator [K07648; EC 2.7.13.3]
- arcB_5 (NCTC11533_02086): sensory box histidine kinase/response regulator [K07648; EC 2.7.13.3]
- ctaA (NCTC11533_02189): cytochrome c oxidase assembly protein [K02259; EC 1.17.99.9]
- dnaA (NCTC11533_00001): chromosome replication initiator DnaA [K02313]
- vanX (NCTC11533_00360): D-alanyl-D-alanine dipeptidase [K08641; EC 3.4.13.22]
- ddpX (NCTC11533_02556): D-alanyl-D-alanine dipeptidase [K08641; EC 3.4.13.22]
- sfcA_1 (NCTC11533_01170): malate oxidoreductase [K00027; EC 1.1.1.38]
- sfcA_2 (NCTC11533_02043): malate dehydrogenase [K00027; EC 1.1.1.38]
- uhpC_2 (NCTC11533_01018): membrane protein regulates uhpT expression [K07783]
- barA_2 (NCTC11533_02108): sensory box histidine kinase/response regulator [K07678; EC 2.7.13.3]
- uvrY (NCTC11533_00750): response regulator GacA [K07689]
- csrA_1 (NCTC11533_00494): carbon storage regulator [K03563]
- csrA_2 (NCTC11533_01523): carbon storage regulator CsrA [K03563]
- csrA_3 (NCTC11533_01910): global regulator (carbon storage regulator) [K03563]
- lvrC (NCTC11533_02287): vir region protein [K03563]
- csrA_4 (NCTC11533_02486): carbon storage regulator [K03563]
- glnD (NCTC11533_01657): Cytosine/adenosine deaminase [K00990; EC 2.7.7.59]
- glnA_1 (NCTC11533_01290): glutamine synthetase [K01915; EC 6.3.1.2]
- glnA_2 (NCTC11533_02235): glutamine synthetase [K01915; EC 6.3.1.2]
- paaJ (NCTC11533_00711): acetyl-CoA C-acetyltransferase [K00626; EC 2.3.1.9]
- pcaF (NCTC11533_01527): thiolase [K00626; EC 2.3.1.9]
- fadI (NCTC11533_02135): thiolase [K00626; EC 2.3.1.9]
- rpoN (NCTC11533_00459): RNA polymerase sigma-54 factor (sigma-L) [K03092]
- pilE1 (NCTC11533_02110): fimbrial protein, type IV pilin, PilE [K02650]
- cheR (NCTC11533_01137): methyltransferase involved in chemotaxis (CheR domain) [K13924; EC 2.1.1.80, 3.1.1.61]
- cheB (NCTC11533_01136): fused chemotaxis regulator; protein-glutamat [K03412; EC 3.1.1.61, 3.5.1.44]
- fixL_1 (NCTC11533_01138): signal transduction histidine kinase [K14986; EC 2.7.13.3]
- zraR (NCTC11533_01851): sigma54 specific transcriptional regulator, flagellar regulatory protein A [K10941]
- zraS (NCTC11533_00914): sensor kinase HydH [K10942; EC 2.7.13.3]
- qseF (NCTC11533_00915): sigma 54-dependent response regulator [K10943]
- NCTC11533_02046: cNMP binding domain-containing protein [K10914]
- glsA1 (NCTC11533_01047): glutaminase [K01425; EC 3.5.1.2]
- petA (NCTC11533_02377): ubiquinol-cytochrome c reductase, iron-sulfur subunit [K00411; EC 7.1.1.8]
- qcrB (NCTC11533_02376): ubiquinol-cytochrome c reductase cytochrome b subunit [K00412]
- petC (NCTC11533_02375): ubiquinol-cytochrome c reductase cytochrome c1 subunit [K00413]
- cydA (NCTC11533_01099): cytochrome d ubiquinol oxidase subunit I [K00425; EC 7.1.1.7]
- qxtA (NCTC11533_01213): cytochrome d ubiquinol oxidase subunit I [K00425; EC 7.1.1.7]
- cydB_1 (NCTC11533_01100): cytochrome d ubiquinol oxidase subunit II [K00426; EC 7.1.1.7]
- cydB_2 (NCTC11533_01214): cytochrome D ubiquinol oxidase subunit II, cyanide insensitive [K00426; EC 7.1.1.7]
- ybgT (NCTC11533_01101): Predicted outer membrane lipoprotein [K00424; EC 7.1.1.7]
- tolC_1 (NCTC11533_00732): outer membrane protein TolC [K12340]
- tolC_2 (NCTC11533_02892): Outer membrane protein [K12340]
- wecB_1 (NCTC11533_01383): UDP-N-acetylglucosamine 2-epimerase [K01791; EC 5.1.3.14]
- egl (NCTC11533_01856): Endoglucanase precursor [K01179; EC 3.2.1.4]
- flgM (NCTC11533_01686): negative regulator of flagellin synthesis FlgM [K02398]
- wecB_2 (NCTC11533_01925): UDP-N-acetylglucosamine 2-epimerase [K01791; EC 5.1.3.14]

This pathway is Two-component system - Legionella jordanis.
KEGG pathway ljr02020
Class: Environmental Information Processing > Signal transduction
